Organism: Chryseolinea soli. Proteins placed by automatic annotation (unreviewed entries).

Sub-pathway: N-formimidoyl-L-glutamate from L-histidine
Step 1 of 3: histidine ammonia-lyase (EC 4.3.1.3). Genes: hutH (D4L85_17685, A0A385SPT5)
  L-histidine = trans-urocanate + NH4(+) [RHEA:21232]
Step 2 of 3: urocanate hydratase (EC 4.2.1.49). Genes: D4L85_22655 (A0A385ST91)
  4-imidazolone-5-propanoate = trans-urocanate + H2O [RHEA:13101]
Step 3 of 3: imidazolonepropionase (EC 3.5.2.7). Genes: hutI (D4L85_16790, A0A385SMA9)
  4-imidazolone-5-propanoate + H2O = N-formimidoyl-L-glutamate [RHEA:23660]

Pathway: L-histidine degradation into L-glutamate (amino-acid degradation) in Chryseolinea soli.
